# Galactose metabolism - Lactobacillus mulieris
KEGG pathway lmul00052
Organism: Lactobacillus mulieris (Prokaryotes > Bacteria > Bacilli > Lactobacillus)
Projected from a reference pathway through KEGG orthologs, so not all of it need apply to this organism.
Only part of this genome's gene assignments is listed here.
Class: Metabolism > Carbohydrate metabolism

## UDP-Galf biosynthesis, UDP-Glc => UDP-Galf (module M01004, complete in this genome)
1. UDP-glucose <=> UDP-alpha-D-galactose (R00291, EC 5.1.3.2). Catalysed by UDP-glucose 4-epimerase: galE (PUW59_06920), galE (PUW59_08860).
2. UDP-alpha-D-galactose <=> UDP-alpha-D-galactofuranose (R00505, EC 5.4.99.9). Catalysed by UDP-galactopyranose mutase: glf (PUW59_03645).

## Galactose degradation, Leloir pathway, galactose => alpha-D-glucose-1P (module M00632, partly present)
1. D-Galactose <=> alpha-D-Galactose (R10619, EC 5.1.3.3). Catalysed by aldose 1-epimerase: PUW59_06910.
2. alpha-D-Galactose => alpha-D-Galactose 1-phosphate. Reaction R01092.
3. alpha-D-Galactose 1-phosphate + UDP-glucose <=> UDP-alpha-D-galactose + D-Glucose 1-phosphate. UDP-glucose + alpha-D-Galactose 1-phosphate <=> D-Glucose 1-phosphate + UDP-alpha-D-galactose (R00955, EC 2.7.7.12). Catalysed by UDPglucose--hexose-1-phosphate uridylyltransferase: PUW59_06915.
4. UDP-alpha-D-galactose <=> UDP-glucose. Reaction R00291 (galE), as in step 1 of module M01004.

## Further reactions
- D-Tagatose 6-phosphate <=> D-Tagatose 1,6-bisphosphate. D-Tagatose 6-phosphate + ATP <=> D-Tagatose 1,6-bisphosphate + ADP (R03236, EC 2.7.1.11). Catalysed by 6-phosphofructokinase 1: pfkA (PUW59_03555).
- D-Tagatose 6-phosphate <=> D-Tagatose 1,6-bisphosphate. CTP + D-Tagatose 6-phosphate <=> CDP + D-Tagatose 1,6-bisphosphate (R03237, EC 2.7.1.11). Catalysed by 6-phosphofructokinase 1: pfkA.
- D-Tagatose 6-phosphate <=> D-Tagatose 1,6-bisphosphate. UTP + D-Tagatose 6-phosphate <=> UDP + D-Tagatose 1,6-bisphosphate (R03238, EC 2.7.1.11). Catalysed by 6-phosphofructokinase 1: pfkA.
- D-Tagatose 6-phosphate <=> D-Tagatose 1,6-bisphosphate. ITP + D-Tagatose 6-phosphate <=> IDP + D-Tagatose 1,6-bisphosphate (R03239, EC 2.7.1.11). Catalysed by 6-phosphofructokinase 1: pfkA.
- Galactitol => Galactitol 1-phosphate. Galactitol + Protein N(pi)-phospho-L-histidine <=> Galactitol 1-phosphate + Protein histidine (R05570, EC 2.7.1.200). Catalysed by galactitol PTS system EIIA component: PUW59_03765; galactitol PTS system EIIB component: PUW59_03770; galactitol PTS system EIIC component: PUW59_03775.
- Lactose => Lactose 6'-phosphate. Protein N(pi)-phospho-L-histidine + Lactose <=> Protein histidine + Lactose 6'-phosphate (R04393, EC 2.7.1.207). Catalysed by lactose PTS system EIIA component: PUW59_04005; lactose PTS system EIICB component: PUW59_04015.
- alpha-D-Galactosyl-(1->3)-1D-myo-inositol <=> D-Galactose + myo-Inositol. alpha-D-Galactosyl-(1->3)-1D-myo-inositol + H2O <=> myo-Inositol + D-Galactose (R01194, EC 3.2.1.22). Catalysed by alpha-galactosidase: PUW59_01890, PUW59_05690.
- Raffinose => Sucrose. Raffinose + H2O <=> D-Galactose + Sucrose (R01103, EC 3.2.1.22). Catalysed by alpha-galactosidase: PUW59_01890, PUW59_05690.
- Sucrose => D-Glucose + D-Fructose. Sucrose + H2O <=> D-Fructose + D-Glucose (R00801, EC 3.2.1.20, 3.2.1.26). Catalysed by alpha-glucosidase: PUW59_03795; beta-fructofuranosidase: PUW59_05705.
- Raffinose => Melibiose. Raffinose + H2O <=> Melibiose + D-Fructose (R02410, EC 3.2.1.26). Catalysed by beta-fructofuranosidase: PUW59_05705.
- Melibiose => D-Galactose + D-Glucose. Melibiose + H2O <=> D-Galactose + D-Glucose (R01101, EC 3.2.1.22). Catalysed by alpha-galactosidase: PUW59_01890, PUW59_05690.
- Stachyose => D-Galactose + Raffinose. Stachyose + H2O <=> Raffinose + D-Galactose (R03634, EC 3.2.1.22). Catalysed by alpha-galactosidase: PUW59_01890, PUW59_05690.
- Stachyose => D-Gal alpha 1->6D-Gal alpha 1->6D-Glucose. Stachyose + H2O <=> D-Gal alpha 1->6D-Gal alpha 1->6D-Glucose + D-Fructose (R03635, EC 3.2.1.26). Catalysed by beta-fructofuranosidase: PUW59_05705.
- D-Gal alpha 1->6D-Gal alpha 1->6D-Glucose => Melibiose + D-Galactose. D-Gal alpha 1->6D-Gal alpha 1->6D-Glucose + H2O <=> D-Galactose + Melibiose (R05549, EC 3.2.1.22). Catalysed by alpha-galactosidase: PUW59_01890, PUW59_05690.
- D-Glucose 1-phosphate <=> UDP-glucose. UTP + D-Glucose 1-phosphate <=> Diphosphate + UDP-glucose (R00289, EC 2.7.7.9). Catalysed by UTP--glucose-1-phosphate uridylyltransferase: galU (PUW59_07000).
- D-Glucose 1-phosphate <=> alpha-D-Glucose 6-phosphate (R00959, EC 5.4.2.2). Catalysed by phosphoglucomutase: PUW59_06670.
- 3-beta-D-Galactosyl-sn-glycerol <=> Glycerol + D-Galactose. 3-beta-D-Galactosyl-sn-glycerol + H2O <=> D-Galactose + Glycerol (R01104, EC 3.2.1.22). Catalysed by alpha-galactosidase: PUW59_01890, PUW59_05690.
- Epimelibiose <=> D-Mannose + D-Galactose. Epimelibiose + H2O <=> D-Mannose + D-Galactose (R01329, EC 3.2.1.22). Catalysed by alpha-galactosidase: PUW59_01890, PUW59_05690.
- Melibiitol <=> D-Sorbitol + D-Galactose. Melibiitol + H2O <=> D-Sorbitol + D-Galactose (R02926, EC 3.2.1.22). Catalysed by alpha-galactosidase: PUW59_01890, PUW59_05690.

## Modules complete in this genome
- UDP-Galf biosynthesis, UDP-Glc => UDP-Galf (M01004)
